L-isoleucine biosynthesis in Ananas comosus

Class: Amino-acid biosynthesis. Proteins placed by automatic annotation (unreviewed entries).

Sub-pathway: 2-oxobutanoate from L-threonine
Step 1 of 1: threonine ammonia-lyase (EC 4.3.1.19). Genes: LOC109717145 (A0A6P5FQ39)
  L-threonine = 2-oxobutanoate + NH4(+) [RHEA:22108]

Sub-pathway: L-isoleucine from 2-oxobutanoate
Step 1 of 4: acetolactate synthase (EC 2.2.1.6). Genes: LOC109723197 (A0A6P5GGJ9)
  2 pyruvate + H(+) = (2S)-2-acetolactate + CO2 [RHEA:25249]
Step 2 of 4: ketol-acid reductoisomerase (NADP(+)) (EC 1.1.1.86); ketol-acid reductoisomerase [NAD(P)(+)] (EC 1.1.1.383). Genes: LOC109718691 (A0A6P5FYC9)
  (2R)-2,3-dihydroxy-3-methylbutanoate + NADP(+) = (2S)-2-acetolactate + NADPH + H(+) [RHEA:22068]
  (2R,3R)-2,3-dihydroxy-3-methylpentanoate + NADP(+) = (S)-2-ethyl-2-hydroxy-3-oxobutanoate + NADPH + H(+) [RHEA:13493]
Step 3 of 4: dihydroxy-acid dehydratase (EC 4.2.1.9). Genes: LOC109713307 (A0A6P5FAC2)
  (2R)-2,3-dihydroxy-3-methylbutanoate = 3-methyl-2-oxobutanoate + H2O [RHEA:24809]
  (2R,3R)-2,3-dihydroxy-3-methylpentanoate = (S)-3-methyl-2-oxopentanoate + H2O [RHEA:27694]

Not placed at a step:
Other members. Genes: LOC109726299 (A0A6P5GU81)
